3-deoxy-D-manno-octulosonate biosynthesis in Nitrincola nitratireducens

Class: Carbohydrate biosynthesis. Proteins placed by automatic annotation (unreviewed entries).

Sub-pathway: 3-deoxy-D-manno-octulosonate from D-ribulose 5-phosphate
Step 2 of 3: 3-deoxy-8-phosphooctulonate synthase (EC 2.5.1.55). Genes: kdsA (D791_01183, W9VMU1)
  D-arabinose 5-phosphate + phosphoenolpyruvate + H2O = 3-deoxy-alpha-D-manno-2-octulosonate-8-phosphate + phosphate [RHEA:14053]
